A KEGG organism pathway
Organism: Alteromonas stellipolaris R10SW13 (Prokaryotes > Bacteria > other Gammaproteobacteria > Alteromonas)
The steps and any description are KEGG's general ones. This genome's genes are matched to them by orthology.

## Genes
  AVL56_07285: transcription-repair coupling factor [K03723; EC 5.6.2.4]
  AVL56_01160: ABC-ATPase UvrA [K03701]
  AVL56_14710: excinuclease ABC subunit A [K03701]
  AVL56_09340: excinuclease ABC subunit B [K03702]
  uvrC (AVL56_05460): excinuclease ABC subunit C [K03703]
  uvrD (AVL56_01060): DNA helicase II [K03657; EC 5.6.2.4]
  AVL56_00070: DNA polymerase I [K02335; EC 2.7.7.7]
  ligA (AVL56_10870): DNA ligase (NAD(+)) LigA [K01972; EC 6.5.1.2]

This pathway is Nucleotide excision repair - Alteromonas stellipolaris R10SW13.
KEGG pathway aaw03420
Class: Genetic Information Processing > Replication and repair

Nucleotide excision repair (NER) is a mechanism to recognize and repair bulky DNA damage caused by compounds, environmental carcinogens, and exposure to UV-light. In humans hereditary defects in the NER pathway are linked to at least three diseases: xeroderma pigmentosum (XP), Cockayne syndrome (CS), and trichothiodystrophy (TTD). The repair of damaged DNA involves at least 30 polypeptides within two different sub-pathways of NER known as transcription-coupled repair (TCR-NER) and global genome repair (GGR-NER). TCR refers to the expedited repair of lesions located in the actively transcribed strand of genes by RNA polymerase II (RNAP II). In GGR-NER the first step of damage recognition involves XPC-hHR23B complex together with XPE complex (in prokaryotes, uvrAB complex). The following steps of GGR-NER and TCR-NER are similar.
